DTDP-L-rhamnose biosynthesis in Flexivirga caeni

Class: Carbohydrate biosynthesis. Proteins placed by automatic annotation (unreviewed entries).

Other members. Genes: rfbD (EFY87_19465, A0A3M9LXZ4)
